EMBL GEMs Rickettsia bellii RML369 C: Membrane Lipid Metabolism
Organism: Rickettsia bellii RML369 C
26 reactions and 3 genes.
The model file names no subsystems; reactions are grouped by the subsystem or pathway that their identifiers have in BiGG, VMH, KEGG or MetaCyc, so a group may be only a fragment of its pathway.

1. Acetyl-CoA acyltransferase (hexadecanoyl-CoA), (r)
   3-Oxooctadecanoyl-CoA + CoA <=> Acetyl-CoA + Palmitoyl-CoA (n-C16:0CoA)  (cytosol)

2. Acetyl-CoA C-acyltransferase (butanoyl-CoA) (r), EC 2.3.1.9
   Acetyl-CoA + Butanoyl-CoA <=> 3-Oxohexanoyl-CoA + CoA  (cytosol)

3. 3-hydroxyacyl-CoA dehydrogenase (3-oxohexanoyl-CoA), EC 1.1.1.35
   3-Oxohexanoyl-CoA + H+ + NADH <=> (S)-3-Hydroxyhexanoyl-CoA + NAD+  (cytosol)

4. 3-hydroxyacyl-CoA dehydratase (3-hydroxyhexanoyl-CoA), EC 4.2.1.74
   (S)-3-Hydroxyhexanoyl-CoA <=> H2O + Trans-Hex-2-enoyl-CoA  (cytosol)

5. Acyl-CoA dehydrogenase (hexanoyl-CoA), EC 1.3.99.3
   FAD + Hexanoyl-CoA (n-C6:0CoA) <=> FADH2 + Trans-Hex-2-enoyl-CoA  (cytosol)

6. Acetyl-CoA C-acyltransferase (hexanoyl-CoA) (r), EC 2.3.1.9
   Acetyl-CoA + Hexanoyl-CoA (n-C6:0CoA) <=> 3-Oxooctanoyl-CoA + CoA  (cytosol)

7. 3-hydroxyacyl-CoA dehydrogenase (3-oxooctanoyl-CoA), EC 1.1.1.35
   3-Oxooctanoyl-CoA + H+ + NADH <=> (S)-3-Hydroxyoctanoyl-CoA + NAD+  (cytosol)

8. 3-hydroxyacyl-CoA dehydratase (3-hydroxyoctanoyl-CoA), EC 4.2.1.74
   (S)-3-Hydroxyoctanoyl-CoA <=> H2O + Trans-Oct-2-enoyl-CoA  (cytosol)

9. Acyl-CoA dehydrogenase (octanoyl-CoA), EC 1.3.99.3
   FAD + Octanoyl-CoA (n-C8:0CoA) <=> FADH2 + Trans-Oct-2-enoyl-CoA  (cytosol)

10. Acetyl-CoA C-acyltransferase (octanoyl-CoA) (r), EC 2.3.1.9
   Acetyl-CoA + Octanoyl-CoA (n-C8:0CoA) <=> 3-Oxodecanoyl-CoA + CoA  (cytosol)

11. 3-hydroxyacyl-CoA dehydrogenase (3-oxodecanoyl-CoA), EC 1.1.1.35
   3-Oxodecanoyl-CoA + H+ + NADH <=> (S)-3-Hydroxydecanoyl-CoA + NAD+  (cytosol)

12. 3-hydroxyacyl-CoA dehydratase (3-hydroxydecanoyl-CoA), EC 4.2.1.74
   (S)-3-Hydroxydecanoyl-CoA <=> Trans-Dec-2-enoyl-CoA + H2O  (cytosol)

13. Acyl-CoA dehydrogenase (decanoyl-CoA), EC 1.3.99.3
   Decanoyl-CoA (n-C10:0CoA) + FAD <=> Trans-Dec-2-enoyl-CoA + FADH2  (cytosol)

14. Acetyl-CoA carboxylase, EC 6.4.1.2
   Acetyl-CoA + ATP + Bicarbonate => ADP + H+ + Malonyl-CoA + Phosphate  (cytosol)

15. Malonyl-CoA-ACP transacylase, EC 2.3.1.86
   Acyl carrier protein + Malonyl-CoA <=> CoA + Malonyl-[acyl-carrier protein]  (cytosol)

16. Beta-ketoacyl-ACP synthase, EC 2.3.1.86
   Acetyl-ACP + H+ + Malonyl-[acyl-carrier protein] => Acyl carrier protein + Acetoacetyl-ACP + CO2  (cytosol)
   Genes: WP_011476810.1 or WP_011476824.1

17. Acetyl-CoA ACP transacylase, EC 2.3.1.86
   Acyl carrier protein + Acetyl-CoA <=> Acetyl-ACP + CoA  (cytosol)
   Genes: WP_011476810.1 or WP_011476824.1

18. Beta-ketoacyl-ACP synthase (2), EC 2.3.1.180
   Acetyl-CoA + H+ + Malonyl-[acyl-carrier protein] => Acetoacetyl-ACP + CO2 + CoA  (cytosol)
   Genes: WP_011476810.1 or WP_011476824.1

19. 3-hydroxy-myristoyl-ACP synthesis
   Dodecanoyl-ACP (n-C12:0ACP) + 2 H+ + Malonyl-[acyl-carrier protein] + NADPH => (R)-3-Hydroxytetradecanoyl-[acyl-carrier protein] + Acyl carrier protein + CO2 + NADP+  (cytosol)
   Genes: WP_011476810.1 and WP_011476812.1

20. Malonyl-ACP decarboxylase, EC 4.1.1.87
   H+ + Malonyl-[acyl-carrier protein] => Acetyl-ACP + CO2  (cytosol)
   Genes: WP_011476810.1 or WP_011476824.1

21. Acyl-CoA dehydrogenase (butanoyl-CoA), EC 1.3.99.3
   Butanoyl-CoA + FAD <=> Crotonoyl-CoA + FADH2  (cytosol)

22. Acyl-CoA dehydrogenase (tetradecanoyl-CoA), EC 1.3.99.3
   FAD + Tetradecanoyl-CoA (n-C14:0CoA) <=> FADH2 + Trans-Tetradec-2-enoyl-CoA  (cytosol)

23. 3-cis-2-trans-enoyl-CoA isomerase, EC 5.3.3.8
   Tetradecenoyl-CoA (n-C14:1CoA) <=> Trans-Tetradec-2-enoyl-CoA  (cytosol)

24. Acyl-CoA dehydrogenase (octadecanoyl-CoA)
   FAD + Stearoyl-CoA (n-C18:0CoA) <=> FADH2 + Trans-Octadec-2-enoyl-CoA  (cytosol)

25. 3-hydroxyacyl-CoA dehydratase (3-hydroxyoctadecanoyl-CoA), EC 4.2.1.134
   (S)-3-Hydroxyoctadecanoyl-CoA <=> H2O + Trans-Octadec-2-enoyl-CoA  (cytosol)

26. 3-hydroxyacyl-CoA dehydrogenase (3-oxooctadecanoyl-CoA), peroxisomal, EC 1.1.1.35
   3-Oxooctadecanoyl-CoA + H+ + NADH <=> (S)-3-Hydroxyoctadecanoyl-CoA + NAD+  (cytosol)